# Phytohormone action > signalling peptides > CRP (cysteine-rich-peptide) category > GASA/GAST-peptide activity

Organism: Selaginella moellendorffii
Source: MapMan bin assignment (PLAZA 5.0)

Phytohormone action > signalling peptides > CRP (cysteine-rich-peptide) category > GASA/GAST-peptide activity > GASA-precursor polypeptide (10):
SMO117G0069, SMO351G0340, SMO146G0064, SMO169G0021, SMO239G0050, SMO146G0342, SMO134G0070, SMO239G0143, SMO134G0200, SMO117G0281

Identifier: 11.10.2.1
Parent bin: Phytohormone action > signalling peptides > CRP (cysteine-rich-peptide) category
Child terms with annotated genes: Phytohormone action > signalling peptides > CRP (cysteine-rich-peptide) category > GASA/GAST-peptide activity > GASA-precursor polypeptide (10)
